Thiamine metabolism - Humidisolicoccus flavus
KEGG pathway hfa00730
Organism: Humidisolicoccus flavus (Prokaryotes > Bacteria > Actinomycetota > Humidisolicoccus)
Derived from the reference map by orthology, which does not show that the pathway is active here.
Class: Metabolism > Metabolism of cofactors and vitamins

Thiamine salvage pathway, HMP/HET => TMP (module M00899, complete in this genome):
1) 5-(2-Hydroxyethyl)-4-methylthiazole => 4-Methyl-5-(2-phosphooxyethyl)thiazole. ATP + 5-(2-Hydroxyethyl)-4-methylthiazole <=> ADP + 4-Methyl-5-(2-phosphooxyethyl)thiazole (R04448, EC 2.7.1.50). Catalysed by hydroxyethylthiazole kinase: thiM (U2H20_03650).
2) New starting compound: 4-Amino-5-hydroxymethyl-2-methylpyrimidine => 4-Amino-2-methyl-5-(phosphooxymethyl)pyrimidine. ATP + 4-Amino-5-hydroxymethyl-2-methylpyrimidine <=> ADP + 4-Amino-2-methyl-5-(phosphooxymethyl)pyrimidine (R03471, EC 2.7.1.49). Catalysed by hydroxymethylpyrimidine kinase / phosphomethylpyrimidine kinase / thiamine-phosphate diphosphorylase: thiD (U2H20_03640).
3) 4-Amino-2-methyl-5-(phosphooxymethyl)pyrimidine => 4-Amino-5-hydroxymethyl-2-methylpyrimidine diphosphate. ATP + 4-Amino-2-methyl-5-(phosphooxymethyl)pyrimidine <=> ADP + 4-Amino-5-hydroxymethyl-2-methylpyrimidine diphosphate (R04509, EC 2.7.4.7). Catalysed by hydroxymethylpyrimidine kinase / phosphomethylpyrimidine kinase / thiamine-phosphate diphosphorylase: thiD.
4) 4-Amino-5-hydroxymethyl-2-methylpyrimidine diphosphate + 4-Methyl-5-(2-phosphooxyethyl)thiazole => Thiamin monophosphate. 4-Amino-5-hydroxymethyl-2-methylpyrimidine diphosphate + 4-Methyl-5-(2-phosphooxyethyl)thiazole <=> Diphosphate + Thiamin monophosphate (R03223, EC 2.5.1.3). Catalysed by thiamine-phosphate pyrophosphorylase: thiE (U2H20_03645); hydroxymethylpyrimidine kinase / phosphomethylpyrimidine kinase / thiamine-phosphate diphosphorylase: thiD.

Further reactions:
- 4-Amino-5-hydroxymethyl-2-methylpyrimidine diphosphate + 2-(2-Carboxy-4-methylthiazol-5-yl)ethyl phosphate => Thiamin monophosphate. 4-Amino-5-hydroxymethyl-2-methylpyrimidine diphosphate + 2-(2-Carboxy-4-methylthiazol-5-yl)ethyl phosphate <=> Thiamin monophosphate + Diphosphate + CO2 (R10712, EC 2.5.1.3). Catalysed by thiamine-phosphate pyrophosphorylase: thiE; hydroxymethylpyrimidine kinase / phosphomethylpyrimidine kinase / thiamine-phosphate diphosphorylase: thiD.
- Thiamin monophosphate => Thiamin diphosphate. ATP + Thiamin monophosphate <=> ADP + Thiamin diphosphate (R00617, EC 2.7.4.16). Catalysed by thiamine-monophosphate kinase: thiL (U2H20_05450).
- Thiamin monophosphate => Thiamine. Thiamin monophosphate + H2O <=> Thiamine + Orthophosphate (R02135, EC 3.1.3.100). Catalysed by ribosome biogenesis GTPase / thiamine phosphate phosphatase: rsgA (U2H20_00755).
- Thiamin diphosphate => Thiamin monophosphate. Thiamin diphosphate + H2O <=> Thiamin monophosphate + Orthophosphate (R00615, EC 3.6.1.-). Catalysed by ribosome biogenesis GTPase / thiamine phosphate phosphatase: rsgA.
- Thiamin diphosphate => Thiamin triphosphate. Thiamin diphosphate + ADP <=> Thiamin triphosphate + AMP (R11319, EC 2.7.4.3). Catalysed by adenylate kinase: U2H20_07050.
- D-Glyceraldehyde 3-phosphate + Pyruvate => 1-Deoxy-D-xylulose 5-phosphate. Pyruvate + D-Glyceraldehyde 3-phosphate <=> 1-Deoxy-D-xylulose 5-phosphate + CO2 (R05636, EC 2.2.1.7). Catalysed by 1-deoxy-D-xylulose-5-phosphate synthase: dxs (U2H20_02220).
- [Enzyme]-cysteine + L-Cysteine => [Enzyme]-S-sulfanylcysteine. [Enzyme]-cysteine + L-Cysteine <=> [Enzyme]-S-sulfanylcysteine + L-Alanine (R07460, EC 2.8.1.7). Catalysed by cysteine desulfurase: U2H20_01145.

Modules complete in this genome:
- Thiamine salvage pathway, HMP/HET => TMP (M00899)
